# Bacterial secretion system - Megasphaera massiliensis
KEGG pathway mmax03070
Organism: Megasphaera massiliensis (Prokaryotes > Bacteria > other Bacillota > Megasphaera)
The steps and any description are KEGG's general ones. This genome's genes are matched to them by orthology.
Class: Environmental Information Processing > Membrane transport

Gram-negative bacteria secrete a wide range of proteins whose functions include biogenesis of organelles, such as pilli and flagella, nutrient acquisition, virulence, and efflux of drugs and other toxins. Six distinct secretion systems have been shown to mediate protein export through the inner and outer membranes of Gram-negative bacteria. These pathways are highly conserved throughout the Gram-negative bacterial species. In Gram-positive bacteria, secreted proteins are commonly translocated across the single membrane by the Sec pathway or the two-arginine (Tat) pathway.

Genes:
* LCQ47_09920: TolC family protein [K12340]
* secD (LCQ47_10835): protein translocase subunit SecD [K03072]
* secF (LCQ47_10840): protein translocase subunit SecF [K03074]
* secE (LCQ47_08450): preprotein translocase subunit SecE [K03073]
* secG (LCQ47_00010): preprotein translocase subunit SecG [K03075]
* secY (LCQ47_05910): preprotein translocase subunit SecY [K03076]
* LCQ47_07830: YidC/Oxa1 family membrane protein insertase [K03217]
* secA (LCQ47_11180): preprotein translocase subunit SecA [K03070; EC 7.4.2.8]
* ftsY (LCQ47_11765): signal recognition particle-docking protein FtsY [K03110]
* ffh (LCQ47_03955): signal recognition particle protein [K03106; EC 3.6.5.4]
* tatA (LCQ47_07320): twin-arginine translocase TatA/TatE family subunit [K03116]
* tatA (LCQ47_08835): twin-arginine translocase TatA/TatE family subunit [K03116]
* tatA (LCQ47_12020): twin-arginine translocase TatA/TatE family subunit [K03116]
* tatC (LCQ47_08840): twin-arginine translocase subunit TatC [K03118]
* tatC (LCQ47_10410): twin-arginine translocase subunit TatC [K03118]
* tatC (LCQ47_12015): twin-arginine translocase subunit TatC [K03118]
